Ubiquinone and other terpenoid-quinone biosynthesis - Pandoraea apista
KEGG pathway papi00130
Organism: Pandoraea apista (Prokaryotes > Bacteria > Betaproteobacteria > Pandoraea)
The steps and any description are KEGG's general ones. This genome's genes are matched to them by orthology.
Class: Metabolism > Metabolism of cofactors and vitamins

Ubiquinone (UQ), also called coenzyme Q, and plastoquinone (PQ) are electron carriers in oxidative phosphorylation and photosynthesis, respectively. The quinoid nucleus of ubiquinone is derived from the shikimate pathway; 4-hydroxybenzoate is directly formed from chorismate in bacteria, while it can be formed from either chorismate or tyrosine in yeast. The following biosynthesis of terpenoid moiety involves reactions of prenylation, decarboxylation, and three hydroxylations alternating with three methylations. The order of these reactions are somewhat different between bacteria and yeast. Phylloquinone (vitamin K1), menaquinone (vitamin K2), and tocopherol (vitamin E) are fat-soluble vitamins. Phylloquinone is a compound present in all photosynthetic plants serving as a cofactor for photosystem I-mediated electron transport. Menaquinone is an obligatory component of the electron-transfer pathway in bacteria.

Ubiquinone biosynthesis, prokaryotes, chorismate (+ polyprenyl-PP) => ubiquinol (module M00117, complete in this genome)
(1) Chorismate <=> 4-Hydroxybenzoate. 4-Hydroxybenzoate + Pyruvate <=> Chorismate (R01302, EC 4.1.3.40). Catalysed by chorismate lyase: SG18_16340.
(2) 4-Hydroxybenzoate + all-trans-Polyprenyl diphosphate => 4-Hydroxy-3-polyprenylbenzoate. all-trans-Polyprenyl diphosphate + 4-Hydroxybenzoate <=> 4-Hydroxy-3-polyprenylbenzoate + Diphosphate (R05000, EC 2.5.1.39). Catalysed by 4-hydroxybenzoate polyprenyltransferase: SG18_03845.
(3) 4-Hydroxy-3-polyprenylbenzoate => 2-Polyprenylphenol. 2-Polyprenylphenol + CO2 <=> 4-Hydroxy-3-polyprenylbenzoate (R04985, EC 4.1.1.98). Catalysed by 4-hydroxy-3-polyprenylbenzoate decarboxylase: SG18_14420; flavin prenyltransferase: SG18_06440.
(4) 2-Polyprenylphenol => 2-Polyprenyl-6-hydroxyphenol. 2-Polyprenylphenol + NADPH + H+ + Oxygen <=> 2-Polyprenyl-6-hydroxyphenol + NADP+ + H2O (R08768, EC 1.14.13.240). Catalysed by 2-polyprenylphenol 6-hydroxylase: SG18_06355.
(5) 2-Polyprenyl-6-hydroxyphenol => 2-Polyprenyl-6-methoxyphenol. 2-Polyprenyl-6-hydroxyphenol + S-Adenosyl-L-methionine <=> 2-Polyprenyl-6-methoxyphenol + S-Adenosyl-L-homocysteine (R08769, EC 2.1.1.222). Catalysed by 2-polyprenyl-6-hydroxyphenyl methylase / 3-demethylubiquinone-9 3-methyltransferase: SG18_16020.
(6) 2-Polyprenyl-6-methoxyphenol => 2-Methoxy-6-all-trans-polyprenyl-1,4-benzoquinol. 2-Polyprenyl-6-methoxyphenol + Oxygen <=> 2-Methoxy-6-all-trans-polyprenyl-1,4-benzoquinol + H2O (R12658, EC 1.14.13.-). Catalysed by 2-octaprenyl-6-methoxyphenol hydroxylase: SG18_05640.
(7) 2-Methoxy-6-all-trans-polyprenyl-1,4-benzoquinol => 5-Methoxy-2-methyl-3-(all-trans-polyprenyl)benzene-1,4-diol. S-Adenosyl-L-methionine + 2-Methoxy-6-all-trans-polyprenyl-1,4-benzoquinol <=> S-Adenosyl-L-homocysteine + 5-Methoxy-2-methyl-3-(all-trans-polyprenyl)benzene-1,4-diol (R09737, EC 2.1.1.201). Catalysed by demethylmenaquinone methyltransferase / 2-methoxy-6-polyprenyl-1,4-benzoquinol methylase: SG18_12905.
(8) 5-Methoxy-2-methyl-3-(all-trans-polyprenyl)benzene-1,4-diol => 3-Demethylubiquinol. 5-Methoxy-2-methyl-3-(all-trans-polyprenyl)benzene-1,4-diol + Reduced acceptor + Oxygen <=> 3-Demethylubiquinol + Acceptor + H2O (R12067, EC 1.14.99.60). Catalysed by 3-demethoxyubiquinol 3-hydroxylase: SG18_06125.
(9) 3-Demethylubiquinol => Ubiquinol. S-Adenosyl-L-methionine + 3-Demethylubiquinol <=> S-Adenosyl-L-homocysteine + Ubiquinol (R12657, EC 2.1.1.64). Catalysed by 2-polyprenyl-6-hydroxyphenyl methylase / 3-demethylubiquinone-9 3-methyltransferase: SG18_16020.

Further reactions
- Demethylmenaquinol => Menaquinol. Demethylmenaquinol + S-Adenosyl-L-methionine <=> Menaquinol + S-Adenosyl-L-homocysteine (R09736, EC 2.1.1.163). Catalysed by demethylmenaquinone methyltransferase / 2-methoxy-6-polyprenyl-1,4-benzoquinol methylase: SG18_12905.
- Phylloquinone => Phylloquinol. Phylloquinone + NADH + H+ <=> Phylloquinol + NAD+ (R03816, EC 1.6.5.2). Catalysed by NAD(P)H dehydrogenase (quinone): SG18_04680, SG18_24520; NAD(P)H dehydrogenase (quinone): SG18_02975, SG18_22860.
- Links 2-Polyprenyl-3-methyl-6-methoxy-1,4-benzoquinone and 2-Polyprenyl-3-methyl-5-hydroxy-6-methoxy-1,4-benzoquinone. 2-Polyprenyl-3-methyl-6-methoxy-1,4-benzoquinone + Reduced acceptor + Oxygen <=> 2-Polyprenyl-3-methyl-5-hydroxy-6-methoxy-1,4-benzoquinone + Acceptor + H2O (R08775, EC 1.14.13.-). Catalysed by 3-demethoxyubiquinol 3-hydroxylase: SG18_06125.
- Menaquinone => Menaquinol. Menaquinone + H+ + NADH <=> Menaquinol + NAD+ (R02964, EC 1.6.5.2). Catalysed by NAD(P)H dehydrogenase (quinone): SG18_04680, SG18_24520; NAD(P)H dehydrogenase (quinone): SG18_02975, SG18_22860.
- 3-(4-Hydroxyphenyl)pyruvate => Homogentisate. 3-(4-Hydroxyphenyl)pyruvate + Oxygen <=> Homogentisate + CO2 (R02521, EC 1.13.11.27). Catalysed by 4-hydroxyphenylpyruvate dioxygenase: SG18_12295.
- 4-Hydroxybenzoyl-CoA => 4-Hydroxybenzoate. 4-Hydroxybenzoyl-CoA + H2O <=> 4-Hydroxybenzoate + CoA (R01301, EC 3.1.2.23). Catalysed by 4-hydroxybenzoyl-CoA thioesterase: SG18_00500, SG18_14780, SG18_23380.
- 2-Polyprenyl-6-methoxyphenol + Oxygen <=> 2-Polyprenyl-6-methoxy-1,4-benzoquinone + H2O (R08773, EC 1.14.13.-). Catalysed by 2-octaprenyl-6-methoxyphenol hydroxylase: SG18_05640.
- 2-Polyprenyl-6-methoxy-1,4-benzoquinone + S-Adenosyl-L-methionine <=> 2-Polyprenyl-3-methyl-6-methoxy-1,4-benzoquinone + S-Adenosyl-L-homocysteine (R08774). Catalysed by demethylmenaquinone methyltransferase / 2-methoxy-6-polyprenyl-1,4-benzoquinol methylase: SG18_12905.

Compounds on the reference map, across all species
L-Tyrosine; 4-Hydroxybenzoate; p-Coumaroyl-CoA; Chorismate; Geranyl diphosphate; Geranylgeranyl diphosphate; Ubiquinol; trans-Cinnamate; Homogentisate; 4-Coumarate; Menaquinone; Isochorismate; 3-(4-Hydroxyphenyl)pyruvate; Phylloquinone; alpha-Tocopherol; gamma-Tocopherol; 2-Succinylbenzoate; 4-Hydroxybenzoyl-CoA; 2-Succinylbenzoyl-CoA; Phylloquinol; 1,4-Dihydroxy-2-naphthoate; (R)-3-(4-Hydroxyphenyl)lactate; 4-(beta-D-Glucosyloxy)benzoate; all-trans-Nonaprenyl diphosphate; Phytyl diphosphate; 2-Polyprenylphenol; (1R,6R)-6-Hydroxy-2-succinylcyclohexa-2,4-diene-1-carboxylate; Menaquinol; all-trans-Polyprenyl diphosphate; 4-Hydroxy-3-polyprenylbenzoate; Vitamin K1 epoxide; Spirodilactone; Geranylhydroquinone; 2-Phytyl-1,4-naphthoquinone; delta-Tocopherol; beta-Tocopherol; alpha-Tocotrienol; beta-Tocotrienol; gamma-Tocotrienol; delta-Tocotrienol; 1,4-Dihydroxy-2-naphthoyl-CoA; 2-Methyl-6-phytylquinol; 2,3-Dimethyl-5-phytylquinol; 2-Succinyl-5-enolpyruvyl-6-hydroxy-3-cyclohexene-1-carboxylate; Plastoquinol-9; Futalosine; Dehypoxanthine futalosine; Cyclic dehypoxanthine futalosine; 1,4-Dihydroxy-6-naphthoate; Shikonin; 2-Polyprenyl-6-hydroxyphenol; 2-Polyprenyl-6-methoxyphenol; 3,4-Dihydroxy-5-polyprenylbenzoate; 3-Methoxy-4-hydroxy-5-polyprenylbenzoate; 2-Methyl-6-solanyl-1,4-benzoquinol; Geranyl-hydroxybenzoate; 3''-Hydroxy-geranylhydroquinone; Deoxyshikonin; Dihydroechinofuran; Dihydroshikonofuran; Demethylmenaquinol; 2-Methoxy-6-all-trans-polyprenyl-1,4-benzoquinol; 5-Methoxy-2-methyl-3-(all-trans-polyprenyl)benzene-1,4-diol; 2,3-Epoxymenaquinone; 6-Geranylgeranyl-2-methylbenzene-1,4-diol; 6-Geranylgeranyl-2,3-dimethylbenzene-1,4-diol; 3-[(1-Carboxyvinyl)oxy]benzoate; 6-Amino-6-deoxyfutalosine; Demethylphylloquinol; 3-Demethylubiquinol; 2-Carboxy-1,4-naphthoquinone

Modules complete in this genome
- Ubiquinone biosynthesis, prokaryotes, chorismate (+ polyprenyl-PP) => ubiquinol (M00117)

Related pathways
- Oxidative phosphorylation; Phenylalanine, tyrosine and tryptophan biosynthesis; Terpenoid backbone biosynthesis
